Wnt signaling, non-canonical pathway
Canis lupus familiaris, Rat Genome Database Pathway Ontology annotations

The non-canonical Wnt signaling pathway groups the various Wnt signaling routes that are beta-catenin-independent.

Identifier: PW:0000597
Parent terms: is a Wnt signaling pathway
Child terms with annotated genes: the Wnt/calcium signaling pathway (1); Wnt signaling, the planar cell polarity pathway (13)
Evidence codes: ISO sequence orthology

Genes annotated directly (2):
- TMEM67 (transmembrane protein 67): ISO PMID:26035863
- WNT7A (Wnt family member 7A): ISO PMID:18567805

Genes annotated directly: ISO from PID (32):
- ARRB2 (arrestin beta 2)
- CAMK2A (calcium/calmodulin dependent protein kinase II alpha)
- CHD7 (chromodomain helicase DNA binding protein 7)
- CSNK1A1 (casein kinase 1 alpha 1)
- CTHRC1 (collagen triple helix repeat containing 1)
- DAAM1 (dishevelled associated activator of morphogenesis 1)
- DVL1 (dishevelled segment polarity protein 1)
- DVL2 (dishevelled segment polarity protein 2)
- DVL3 (dishevelled segment polarity protein 3)
- FLNA (filamin A)
- FZD2 (frizzled class receptor 2)
- FZD5 (frizzled class receptor 5)
- FZD6 (frizzled class receptor 6)
- FZD7 (frizzled class receptor 7)
- LOC403934 (cell division cycle 42)
- MAP3K7 (mitogen-activated protein kinase kinase kinase 7)
- MAPK10 (mitogen-activated protein kinase 10)
- MAPK8 (mitogen-activated protein kinase 8)
- MAPK9 (mitogen-activated protein kinase 9)
- NFATC2 (nuclear factor of activated T cells 2)
- NLK (nemo like kinase)
- PPARG (peroxisome proliferator activated receptor gamma)
- PRKCZ (protein kinase C zeta)
- RAC1 (Rac family small GTPase 1)
- RHOA (ras homolog family member A)
- ROCK1 (Rho associated coiled-coil containing protein kinase 1)
- ROR2 (receptor tyrosine kinase like orphan receptor 2)
- SETDB1 (SET domain bifurcated histone lysine methyltransferase 1)
- TAB1 (TGF-beta activated kinase 1 (MAP3K7) binding protein 1)
- TAB2 (TGF-beta activated kinase 1 (MAP3K7) binding protein 2)
- WNT5A (Wnt family member 5A)
- YES1 (YES proto-oncogene 1, Src family tyrosine kinase)

Further genes annotated to more specific terms (8):
PTK7, WNT11, VANGL2, SCRIB, PRICKLE1, WNT7B, CELSR1, FZD3
